Organism: Cucumis sativus
Source: MapMan bin assignment (MapMan store resource 536)

Subgroup 1 (4):
csav3_1g029680, csav3_1g029700, csav3_1g029790, csav3_2g031840

Subgroup 2 (2):
csav3_3g013520 csav3_7g027560

Accessory (2):
csav3_1g036350, csav3_1g036360

RanGDP-specific nuclear import factor (2):
csav3_1g011010, csav3_4g003040

MapMan bin: Protein translocation > nucleus > nucleocytoplasmic transport > RAN GTPase cycle
Identifier: 23.5.2.3
Parent bin: Protein translocation > nucleus > nucleocytoplasmic transport
Child terms with annotated genes: Protein translocation > nucleus > nucleocytoplasmic transport > RAN GTPase cycle > GTPase (Ran) (4); Protein translocation > nucleus > nucleocytoplasmic transport > RAN GTPase cycle > Ran-activating protein (Ran-GAP) (2); Protein translocation > nucleus > nucleocytoplasmic transport > RAN GTPase cycle > Ran-activation accessory protein (RanBP1) (2); Protein translocation > nucleus > nucleocytoplasmic transport > RAN GTPase cycle > RanGDP-specific nuclear import factor (NTF2) (2)
